Peptidoglycan biosynthesis in Kitasatospora griseola

Class: Cell wall biogenesis. Proteins placed by automatic annotation (unreviewed entries).

Member: D-alanine--D-alanine ligase (EC 6.3.2.4). Genes: ddl (TR51_35060, A0A0D0NX30)
  2 D-alanine + ATP = D-alanyl-D-alanine + ADP + phosphate + H(+) [RHEA:11224]
Member: UDP-N-acetylmuramate dehydrogenase (EC 1.3.1.98). Genes: murB (TR51_26490, A0A0D0PQ64)
  UDP-N-acetyl-alpha-D-muramate + NADP(+) = UDP-N-acetyl-3-O-(1-carboxyvinyl)-alpha-D-glucosamine + NADPH + H(+) [RHEA:12248]
Member: UDP-N-acetylmuramoyl-L-alanine--D-glutamate ligase (EC 6.3.2.9). Genes: murD (TR51_21150, A0A0D0NRQ2)
  UDP-N-acetyl-alpha-D-muramoyl-L-alanine + D-glutamate + ATP = UDP-N-acetyl-alpha-D-muramoyl-L-alanyl-D-glutamate + ADP + phosphate + H(+) [RHEA:16429]
Member: UDP-N-acetylglucosamine 1-carboxyvinyltransferase (EC 2.5.1.7). Genes: murA (TR51_24550, A0A0D0PUL0)
  phosphoenolpyruvate + UDP-N-acetyl-alpha-D-glucosamine = UDP-N-acetyl-3-O-(1-carboxyvinyl)-alpha-D-glucosamine + phosphate [RHEA:18681]
Member: UDP-N-acetylmuramate--L-alanine ligase (EC 6.3.2.8). Genes: murC (TR51_09030, A0A0D0N8A9)
  UDP-N-acetyl-alpha-D-muramate + L-alanine + ATP = UDP-N-acetyl-alpha-D-muramoyl-L-alanine + ADP + phosphate + H(+) [RHEA:23372]
Member: UDP-N-acetylmuramoyl-L-alanyl-D-glutamate--2,6-diaminopimelate ligase (EC 6.3.2.13). Genes: murE (TR51_21165, A0A0D0PH86)
  UDP-N-acetyl-alpha-D-muramoyl-L-alanyl-D-glutamate + meso-2,6-diaminopimelate + ATP = UDP-N-acetyl-alpha-D-muramoyl-L-alanyl-gamma-D-glutamyl-meso-2,6-diaminopimelate + ADP + phosphate + H(+) [RHEA:23676]
Member: UDP-N-acetylmuramoyl-tripeptide--D-alanyl-D-alanine ligase (EC 6.3.2.10). Genes: murF (TR51_21160, A0A0D0PT46)
  D-alanyl-D-alanine + UDP-N-acetyl-alpha-D-muramoyl-L-alanyl-gamma-D-glutamyl-meso-2,6-diaminopimelate + ATP = UDP-N-acetyl-alpha-D-muramoyl-L-alanyl-gamma-D-glutamyl-meso-2,6-diaminopimeloyl-D-alanyl-D-alanine + ADP + phosphate + H(+) [RHEA:28374]
Member: phospho-N-acetylmuramoyl-pentapeptide-transferase (EC 2.7.8.13). Genes: mraY (TR51_21155, A0A0D0PMS7)
  UDP-N-acetyl-alpha-D-muramoyl-L-alanyl-gamma-D-glutamyl-meso-2,6-diaminopimeloyl-D-alanyl-D-alanine + di-trans,octa-cis-undecaprenyl phosphate = di-trans,octa-cis-undecaprenyl diphospho-N-acetyl-alpha-D-muramoyl-L-alanyl-D-glutamyl-meso-2,6-diaminopimeloyl-D-alanyl-D-alanine + UMP [RHEA:28386]
Member: undecaprenyldiphospho-muramoylpentapeptide beta-N-acetylglucosaminyltransferase (EC 2.4.1.227). Genes: murG (TR51_21140, A0A0D0PH83), murG (TR51_14075, A0A0D0PRH1)
  di-trans,octa-cis-undecaprenyl diphospho-N-acetyl-alpha-D-muramoyl-L-alanyl-D-glutamyl-meso-2,6-diaminopimeloyl-D-alanyl-D-alanine + UDP-N-acetyl-alpha-D-glucosamine = di-trans,octa-cis-undecaprenyl diphospho-[N-acetyl-alpha-D-glucosaminyl-(1->4)]-N-acetyl-alpha-D-muramoyl-L-alanyl-D-glutamyl-meso-2,6-diaminopimeloyl-D-alanyl-D-alanine + UDP + H(+) [RHEA:31227]
Member: lipid II isoglutaminyl synthase (glutamine-hydrolyzing) (EC 6.3.5.13); glutaminase (EC 3.5.1.2). Genes: gatD (TR51_03445, A0A0D0Q864)
  beta-D-GlcNAc-(1->4)-Mur2Ac(oyl-L-Ala-gamma-D-Glu-L-Lys-D-Ala-D-Ala)-di-trans,octa-cis-undecaprenyl diphosphate + L-glutamine + ATP + H2O = beta-D-GlcNAc-(1->4)-Mur2Ac(oyl-L-Ala-D-isoglutaminyl-L-Lys-D-Ala-D-Ala)-di-trans,octa-cis-undecaprenyl diphosphate + L-glutamate + ADP + phosphate + H(+) [RHEA:57928]
  L-glutamine + H2O = L-glutamate + NH4(+) [RHEA:15889]
Member: lipid II isoglutaminyl synthase (glutamine-hydrolyzing) (EC 6.3.5.13). Genes: murT (TR51_03440, A0A0D0Q409)
  beta-D-GlcNAc-(1->4)-Mur2Ac(oyl-L-Ala-gamma-D-Glu-L-Lys-D-Ala-D-Ala)-di-trans,octa-cis-undecaprenyl diphosphate + L-glutamine + ATP + H2O = beta-D-GlcNAc-(1->4)-Mur2Ac(oyl-L-Ala-D-isoglutaminyl-L-Lys-D-Ala-D-Ala)-di-trans,octa-cis-undecaprenyl diphosphate + L-glutamate + ADP + phosphate + H(+) [RHEA:57928]
  beta-D-GlcNAc-(1->4)-Mur2Ac(oyl-L-Ala-gamma-D-Glu-L-Lys-D-Ala-D-Ala)-di-trans,octa-cis-undecaprenyl diphosphate + ATP = beta-D-GlcNAc-(1->4)-Mur2Ac(oyl-L-Ala-gamma-D-O-P-Glu-L-Lys-D-Ala-D-Ala)-di-trans,octa-cis-undecaprenyl diphosphate + ADP [RHEA:59488]
  beta-D-GlcNAc-(1->4)-Mur2Ac(oyl-L-Ala-gamma-D-O-P-Glu-L-Lys-D-Ala-D-Ala)-di-trans,octa-cis-undecaprenyl diphosphate + NH4(+) = beta-D-GlcNAc-(1->4)-Mur2Ac(oyl-L-Ala-D-isoglutaminyl-L-Lys-D-Ala-D-Ala)-di-trans,octa-cis-undecaprenyl diphosphate + phosphate + H(+) [RHEA:57932]
Other members. Genes: TR51_34705 (A0A0D0N7X5), TR51_34710 (A0A0D0PMH6), TR51_32765 (A0A0D0PXU1), TR51_34700 (A0A0D0PYR8)
